Coenzyme metabolism > iron-sulfur cluster assembly machinery > plastidial SUF system > assembly phase > SUF-SE sulfur transfer complex
Tripterygium wilfordii, MapMan bin assignment (PLAZA 5.0)

Identifier: 7.11.1.1.2
Parent bin: Coenzyme metabolism > iron-sulfur cluster assembly machinery > plastidial SUF system > assembly phase
Child terms with annotated genes: Coenzyme metabolism > iron-sulfur cluster assembly machinery > plastidial SUF system > assembly phase > SUF-SE sulfur transfer complex > cysteine desulfurase component NFS2 (1); Coenzyme metabolism > iron-sulfur cluster assembly machinery > plastidial SUF system > assembly phase > SUF-SE sulfur transfer complex > component SUF-E1 (2); Coenzyme metabolism > iron-sulfur cluster assembly machinery > plastidial SUF system > assembly phase > SUF-SE sulfur transfer complex > cysteine desulfurase activator component SUF-E2/3 (2)

Coenzyme metabolism > iron-sulfur cluster assembly machinery > plastidial SUF system > assembly phase > SUF-SE sulfur transfer complex > cysteine desulfurase component NFS2 (1):
TWI75G1278

Coenzyme metabolism > iron-sulfur cluster assembly machinery > plastidial SUF system > assembly phase > SUF-SE sulfur transfer complex > component SUF-E1 (2):
- TWI38G2036
- TWI39G1293

Coenzyme metabolism > iron-sulfur cluster assembly machinery > plastidial SUF system > assembly phase > SUF-SE sulfur transfer complex > cysteine desulfurase activator component SUF-E2/3 (2):
TWI39G0950, TWI23G1317
